Pathway: Selenocompound metabolism - Cherax quadricarinatus (Australian red claw crayfish)
KEGG pathway cqd00450
Organism: Cherax quadricarinatus (Australian red claw crayfish) (Eukaryotes > Animals > other Arthropods > Crustaceans)
Projected from a reference pathway through KEGG orthologs, so not all of it need apply to this organism.
Class: Metabolism > Metabolism of other amino acids

Reactions
L-Selenocysteine => L-Alanine + Hydrogen selenide. L-Selenocysteine + Reduced acceptor <=> Hydrogen selenide + L-Alanine + Acceptor (R03599, EC 4.4.1.16). Catalysed by selenocysteine lyase: 128690915.
Hydrogen selenide => Selenophosphoric acid. ATP + Hydrogen selenide + H2O <=> AMP + Selenophosphoric acid + Orthophosphate (R03595, EC 2.7.9.3). Catalysed by selenide, water dikinase: Sps1 (128702149).
O-Phosphoseryl-tRNA(Sec) + Selenophosphoric acid => L-Selenocysteinyl-tRNA(Sec). O-Phosphoseryl-tRNA(Sec) + Selenophosphoric acid + H2O <=> L-Selenocysteinyl-tRNA(Sec) + 2 Orthophosphate (R08224, EC 2.9.1.2). Catalysed by O-phospho-L-seryl-tRNASec:L-selenocysteinyl-tRNA synthase: SecS (128703027).
Selenate => Adenylyl selenate. ATP + Selenate <=> Diphosphate + Adenylyl selenate (R04929, EC 2.7.7.4). Catalysed by 3'-phosphoadenosine 5'-phosphosulfate synthase: 138850948.
Se-Methyl-L-selenocysteine => Methaneselenol. Se-Methyl-L-selenocysteine + H2O <=> Pyruvate + Ammonia + Methaneselenol (R09366, EC 4.4.1.1, 4.4.1.13). Catalysed by kynurenine---oxoglutarate transaminase / cysteine-S-conjugate beta-lyase / glutamine---phenylpyruvate transaminase: Kyat (128700538); cystathionine gamma-lyase: Cth (128702201).
Se-Methyl-L-selenocysteine => Methylselenopyruvate. Se-Methyl-L-selenocysteine + 4-Methylthio-2-oxobutanoic acid <=> Methylselenopyruvate + L-Methionine (R09373, EC 2.6.1.-). Catalysed by kynurenine---oxoglutarate transaminase / cysteine-S-conjugate beta-lyase / glutamine---phenylpyruvate transaminase: Kyat.
L-Selenocystathionine => Selenohomocysteine. L-Selenocystathionine + H2O <=> Selenohomocysteine + Ammonia + Pyruvate (R04941, EC 4.4.1.13). Catalysed by kynurenine---oxoglutarate transaminase / cysteine-S-conjugate beta-lyase / glutamine---phenylpyruvate transaminase: Kyat.
Selenohomocysteine => L-Selenomethionine. Selenohomocysteine + 5-Methyltetrahydropteroyltri-L-glutamate <=> L-Selenomethionine + Tetrahydropteroyltri-L-glutamate (R09365, EC 2.1.1.13). Catalysed by 5-methyltetrahydrofolate--homocysteine methyltransferase: 128693675.
L-Selenomethionine => Methaneselenol. L-Selenomethionine + H2O <=> Methaneselenol + Ammonia + 2-Oxobutanoate (R04770, EC 4.4.1.1). Catalysed by cystathionine gamma-lyase: Cth.
L-Selenomethionine => Selenomethionyl-tRNA(Met). ATP + L-Selenomethionine + tRNA(Met) <=> AMP + Diphosphate + Selenomethionyl-tRNA(Met) (R04773, EC 6.1.1.10). Catalysed by methionyl-tRNA synthetase: MetRS-m (128692968).
L-Seryl-tRNA(Sec) => O-Phosphoseryl-tRNA(Sec). L-Seryl-tRNA(Sec) + ATP <=> O-Phosphoseryl-tRNA(Sec) + ADP (R08223, EC 2.7.1.164). Catalysed by O-phosphoseryl-tRNA(Sec) kinase: 128687319.
